# Pentose and glucuronate interconversions - Prosopis cineraria
KEGG pathway pcin00040
Organism: Prosopis cineraria (Eukaryotes > Plants > Eudicots > Pea family)
The steps and any description are KEGG's general ones. This genome's genes are matched to them by orthology.
Class: Metabolism > Carbohydrate metabolism

[Pectin degradation (module M00081, complete in this genome)]
Step 1: Pectin => Pectate. Pectin + n H2O <=> n Methanol + Pectate (R02362, EC 3.1.1.11). Catalysed by pectinesterase: 129305031, 129305764, 129317599, 129305905, 129305906, 129318374, 129318375, 129318674, 129292762, 129293109, 129306410, 129306886, 129319168, 129307693, 129320214, 129307804, 129308369, 129308370, 129321301, 129296116, 129296117, 129322405, 129297079, 129297330, 129309982, 129298101, 129298104, 129298178, 129298181, 129310780, 129284906, 129299575, 129299577, 129299969, 129300714, 129312331, 129312438, 129286802, 129287819, 129302092, 129314636, 129314641, 129288694, 129288871, 129315219, 129290165, 129303548, 129316121, 129304396, 129304467, 129304660, 129304725, 129304789.
Step 2: Pectate => Digalacturonate. Pectate + H2O <=> Digalacturonate + Pectate (R02360, EC 3.2.1.15). Catalysed by polygalacturonase: 129291496, 129305772, 129291642, 129307303, 129308298, 129295242, 129298924, 129286536, 129286538, 129286539, 129286541, 129287296, 129287450, 129302097, 129302223, 129289411, 129316078, 129304576, 129316288.
Step 3: Digalacturonate => D-Galacturonate. Digalacturonate + H2O <=> 2 D-Galacturonate (R07413, EC 3.2.1.67). Catalysed by galacturan 1,4-alpha-galacturonidase: 129292394, 129292576, 129308436, 129308437, 129321234, 129296095, 129296626, 129296627, 129297672, 129303264, 129317460.

[UDP-GlcA biosynthesis, myo-inositol => GlcA => UDP-GlcA (module M00994, complete in this genome)]
Step 1: myo-Inositol => D-Glucuronate. myo-Inositol + Oxygen <=> D-Glucuronate + H2O (R01184, EC 1.13.99.1). Catalysed by inositol oxygenase: 129286961, 129287552, 129293519.
Step 2: D-Glucuronate <=> D-Glucuronate 1-phosphate. ATP + D-Glucuronate <=> ADP + D-Glucuronate 1-phosphate (R01476, EC 2.7.1.43). Catalysed by glucuronokinase: 129320058.
Step 3: D-Glucuronate 1-phosphate <=> UDP-glucuronate. UTP + D-Glucuronate 1-phosphate <=> Diphosphate + UDP-glucuronate (R01381, EC 2.7.7.64). Catalysed by UDP-sugar pyrophosphorylase: 129294265, 129304189.

[Further reactions]
- UDP-glucose <=> UDP-glucuronate. UDP-glucose + H2O + 2 NAD+ <=> UDP-glucuronate + 2 NADH + 2 H+ (R00286, EC 1.1.1.22). Catalysed by UDPglucose 6-dehydrogenase: 129306177, 129320063, 129323045, 129311376.
- D-Glucuronate <=> L-Gulonate. L-Gulonate + NADP+ <=> D-Glucuronate + NADPH + H+ (R01481, EC 1.1.1.2). Catalysed by alcohol dehydrogenase (NADP+): 129291139, 129291149, 129291195, 129291799, 129290105.
- Xylitol <=> D-Xylulose. Xylitol + NAD+ <=> D-Xylulose + NADH + H+ (R01896, EC 1.1.1.14). Catalysed by L-iditol 2-dehydrogenase: 129293221, 129306482.
- D-Xylulose <=> D-Xylulose 5-phosphate. ATP + D-Xylulose <=> ADP + D-Xylulose 5-phosphate (R01639, EC 2.7.1.17). Catalysed by xylulokinase: 129303219, 129303224.
- D-Glucose 1-phosphate => UDP-glucose. UTP + D-Glucose 1-phosphate <=> Diphosphate + UDP-glucose (R00289, EC 2.7.7.64, 2.7.7.9). Catalysed by UTP--glucose-1-phosphate uridylyltransferase: 129318281, 129299231, 129299938, 129303772, 129315530; UDP-sugar pyrophosphorylase: 129294265, 129304189.
- D-Xylose <=> D-Xylulose (R01432, EC 5.3.1.5). Catalysed by xylose isomerase: 129320543, 129298990.
- Pectate => D-Galacturonate. Pectate + H2O <=> D-Galacturonate + Pectate (R01982, EC 3.2.1.15, 3.2.1.67). Catalysed by polygalacturonase: 129291496, 129305772, 129291642, 129307303, 129308298, 129295242, 129298924, 129286536, 129286538, 129286539, 129286541, 129287296, 129287450, 129302097, 129302223, 129289411, 129316078, 129304576, 129316288; galacturan 1,4-alpha-galacturonidase: 129292394, 129292576, 129308436, 129308437, 129321234, 129296095, 129296626, 129296627, 129297672, 129303264, 129317460.
- Pectate => 4-(4-Deoxy-alpha-D-gluc-4-enuronosyl)-D-galacturonate. Pectate <=> 4-(4-Deoxy-alpha-D-gluc-4-enuronosyl)-D-galacturonate + Pectate (R02361, EC 4.2.2.2). Catalysed by pectate lyase: 129291518, 129305626, 129291937, 129292508, 129305832, 129292660, 129293749, 129307033, 129307034, 129320469, 129307934, 129295441, 129308972, 129309224, 129309311, 129309567, 129296914, 129297699, 129298417, 129311175, 129311551, 129312072, 129286111, 129286112, 129300288, 129288789, 129303213, 129290467.
- D-Ribulose 5-phosphate <=> D-Xylulose 5-phosphate (R01529, EC 5.1.3.1). Catalysed by ribulose-phosphate 3-epimerase: 129295717, 129309563.
- D-Ribulose <=> D-Ribulose 5-phosphate. ATP + D-Ribulose <=> ADP + D-Ribulose 5-phosphate (R01526, EC 2.7.1.47). Catalysed by D-ribulokinase: 129309049; D-ribulokinase: 129285728.

[Modules complete in this genome]
- Pectin degradation (M00081)
- UDP-GlcA biosynthesis, myo-inositol => GlcA => UDP-GlcA (M00994)
